Pathway: Antifolate resistance - Sciurus carolinensis (gray squirrel)
KEGG pathway ncar01523
Organism: Sciurus carolinensis (gray squirrel) (Eukaryotes > Animals > Mammals > Rodents)
Genes are placed on KEGG's reference pathway by orthology. The organism may not use every step.
Class: Human Diseases > Drug resistance: antineoplastic

Interactions and regulation (reference wiring, genes placed by orthology)
  Key: -> activation, -| inhibition, => induced expression, =| repressed expression, --- binding, -+- dissociation, ..> indirect effect, -/- lost interaction, ... state change.
  BGC 945 -| Tyms
  Plevitrexed (INN) -| Tyms
  Talotrexin ammonium (USAN) -| Dhfr/124977819 [DHFR]/124992704 [DHFR]
  Trimetrexate (USAN/INN) -| Dhfr/124977819 [DHFR]/124992704 [DHFR]
  Chuk/Ikbkb/Ikbkg -> Nfkb1/Rela (indirect effect)
  Nfkb1/Rela => Tnf; Il6

Genes
  124977819: dihydrofolate reductase-like [K00287; EC 1.5.1.3]
  Dhfr (124986783): dihydrofolate reductase isoform X1 [K00287; EC 1.5.1.3]
  124992704: dihydrofolate reductase-like [K00287; EC 1.5.1.3]
  Mtr (124961604): methionine synthase isoform X1 [K00548; EC 2.1.1.13]
  Tyms (124965504): thymidylate synthase [K00560; EC 2.1.1.45]
  Shmt1 (124980779): serine hydroxymethyltransferase, cytosolic isoform X1 [K00600; EC 2.1.2.1]
  Shmt2 (124983812): serine hydroxymethyltransferase, mitochondrial [K00600; EC 2.1.2.1]
  Atic (124981017): LOW QUALITY PROTEIN: bifunctional purine biosynthesis protein ATIC-like [K00602; EC 2.1.2.3, 3.5.4.10]
  Ggh (124995110): gamma-glutamyl hydrolase-like isoform X1 [K01307; EC 3.4.19.9]
  Fpgs (124963995): folylpolyglutamate synthase, mitochondrial isoform X1 [K01930; EC 6.3.2.17]
  Nfkb1 (124994613): nuclear factor NF-kappa-B p105 subunit [K02580]
  Tnf (124988890): tumor necrosis factor superfamily, member 2 [K03156]
  Chuk (124985256): inhibitor of nuclear factor kappa-B kinase subunit alpha isoform X1 [K04467; EC 2.7.11.10]
  Rela (124960546): transcription factor p65 [K04735]
  Il6 (124990183): interleukin 6 [K05405]
  Abcc1 (124969831): multidrug resistance-associated protein 1 [K05665; EC 7.6.2.3]
  Abcc2 (124985443): ATP-binding cassette, subfamily C (CFTR/MRP), member 2 [K05666]
  Abcc3 (124979217): ATP-binding cassette, subfamily C (CFTR/MRP), member 3 [K05667]
  Abcc5 (124992519): ATP-binding cassette, subfamily C (CFTR/MRP), member 5 [K05668]
  Abcc4 (124984675): ATP-binding cassette, subfamily C (CFTR/MRP), member 4 [K05673]
  124967353: broad substrate specificity ATP-binding cassette transporter ABCG2-like [K05681]
  124975826: broad substrate specificity ATP-binding cassette transporter ABCG2-like [K05681]
  124994215: LOW QUALITY PROTEIN: broad substrate specificity ATP-binding cassette transporter ABCG2-like [K05681]
  124994225: broad substrate specificity ATP-binding cassette transporter ABCG2-like [K05681]
  124994456: LOW QUALITY PROTEIN: broad substrate specificity ATP-binding cassette transporter ABCG2-like [K05681]
  124995003: broad substrate specificity ATP-binding cassette transporter ABCG2-like isoform X1 [K05681]
  124995004: broad substrate specificity ATP-binding cassette transporter ABCG2-like isoform X1 [K05681]
  Ikbkb (124983354): inhibitor of nuclear factor kappa-B kinase subunit beta isoform X1 [K07209; EC 2.7.11.10]
  Ikbkg (124971778): inhibitor of nuclear factor kappa-B kinase subunit gamma [K07210]
  Gart (124993425): trifunctional purine biosynthetic protein adenosine-3 isoform X1 [K11787; EC 6.3.4.13, 2.1.2.2, 6.3.3.1]
  Folr2 (124958998): folate receptor beta-like [K13649]
  124959825: folate receptor alpha-like [K13649]
  Slc19a1 (124992791): solute carrier family 19 (folate transporter), member 1 [K14609]
  Slc46a1 (124980033): MFS transporter, PCFT/HCP family, solute carrier family 46 (folate transporter), member 1 [K14613]
  Mthfr (124983882): methylenetetrahydrofolate reductase isoform X1 [K25004; EC 1.5.1.53]
